Selenocompound metabolism - Brucella intermedia
KEGG pathway oin00450
Organism: Brucella intermedia (Prokaryotes > Bacteria > Alphaproteobacteria > Brucella)
Projected from a reference pathway through KEGG orthologs, so not all of it need apply to this organism.
Class: Metabolism > Metabolism of other amino acids

[Reactions]
- L-Selenocysteine => L-Alanine + Hydrogen selenide. L-Selenocysteine + Reduced acceptor <=> Hydrogen selenide + L-Alanine + Acceptor (R03599, EC 4.4.1.16). Catalysed by cysteine desulfurase / selenocysteine lyase: IAR37_08045.
- Hydrogen selenide => Selenophosphoric acid. ATP + Hydrogen selenide + H2O <=> AMP + Selenophosphoric acid + Orthophosphate (R03595, EC 2.7.9.3). Catalysed by selenide, water dikinase: selD (IAR37_20840).
- L-Seryl-tRNA(Sec) + Selenophosphoric acid => L-Selenocysteinyl-tRNA(Sec). L-Seryl-tRNA(Sec) + Selenophosphoric acid <=> L-Selenocysteinyl-tRNA(Sec) + Orthophosphate (R08219, EC 2.9.1.1). Catalysed by L-seryl-tRNA(Ser) seleniumtransferase: IAR37_20805.
- Selenate => Adenylyl selenate. ATP + Selenate <=> Diphosphate + Adenylyl selenate (R04929, EC 2.7.7.4). Catalysed by bifunctional enzyme CysN/CysC: cysN (IAR37_03695); sulfate adenylyltransferase subunit 2: cysD (IAR37_03690).
- L-Selenocystathionine => Selenohomocysteine. L-Selenocystathionine + H2O <=> Selenohomocysteine + Ammonia + Pyruvate (R04941, EC 4.4.1.13). Catalysed by cysteine-S-conjugate beta-lyase: IAR37_06760.
- Selenohomocysteine => L-Selenomethionine. Selenohomocysteine + 5-Methyltetrahydropteroyltri-L-glutamate <=> L-Selenomethionine + Tetrahydropteroyltri-L-glutamate (R09365, EC 2.1.1.13). Catalysed by 5-methyltetrahydrofolate--homocysteine methyltransferase: metH (IAR37_03670).
- L-Selenomethionine => Methaneselenol. L-Selenomethionine + H2O <=> Methaneselenol + Ammonia + 2-Oxobutanoate (R04770, EC 4.4.1.11). Catalysed by methionine-gamma-lyase: IAR37_01120.
- L-Selenomethionine => Selenomethionyl-tRNA(Met). ATP + L-Selenomethionine + tRNA(Met) <=> AMP + Diphosphate + Selenomethionyl-tRNA(Met) (R04773, EC 6.1.1.10). Catalysed by methionyl-tRNA synthetase: IAR37_09420.
- Selenite => Hydrogen selenide. Hydrogen selenide + 3 NADP+ + 3 H2O <=> Selenite + 3 NADPH + 5 H+ (R03596, EC 1.8.1.9). Catalysed by thioredoxin reductase (NADPH): IAR37_09250, trxB (IAR37_11375).
- Methylselenic acid => Methaneselenol. 2 NADPH + 2 H+ + Methylselenic acid <=> 2 NADP+ + 2 H2O + Methaneselenol (R09372, EC 1.8.1.9). Catalysed by thioredoxin reductase (NADPH): IAR37_09250, trxB.
